# Protein homeostasis > protein quality control > ER Quality Control (ERQC) machinery

Organism: Zostera marina
Source: MapMan bin assignment (PLAZA 5.0)

Protein homeostasis > protein quality control > ER Quality Control (ERQC) machinery > calnexin/calreticulin chaperone system (9):
Zosma01g06540, Zosma05g08930, Zosma03g04180, Zosma06g03920, Zosma04g06940, Zosma01g06530, Zosma03g04590, Zosma03g15330, Zosma05g08650

Protein homeostasis > protein quality control > ER Quality Control (ERQC) machinery > BiP chaperone system (11):
- Zosma01g18440
- Zosma01g22720
- Zosma03g06340
- Zosma03g11820
- Zosma03g32010
- Zosma04g19450
- Zosma04g24030
- Zosma06g18560
- Zosma06g21400
- Zosma06g22060
- Zosma06g25970

Identifier: 19.1.1
Parent bin: Protein homeostasis > protein quality control
Child terms with annotated genes: Protein homeostasis > protein quality control > ER Quality Control (ERQC) machinery > calnexin/calreticulin chaperone system (9); Protein homeostasis > protein quality control > ER Quality Control (ERQC) machinery > BiP chaperone system (11)
